FMN biosynthesis in Vibrio sinaloensis DSM 21326

Class: Cofactor biosynthesis. Proteins placed by automatic annotation (unreviewed entries).

Sub-pathway: FMN from riboflavin (ATP route)
Step 1 of 1: riboflavin kinase (EC 2.7.1.26); FAD synthase (EC 2.7.7.2). Genes: VISI1226_17996 (E8M767)
  riboflavin + ATP = FMN + ADP + H(+) [RHEA:14357]
  FMN + ATP + H(+) = FAD + diphosphate [RHEA:17237]
